One subsystem of Fruitfly-GEM, a genome-scale metabolic model of Drosophila melanogaster, version 2.1.0: 31 reactions and 13 genes.

- cholate [extracellular] + GSH [cytosol] + HCO3- [cytosol] <=> cholate [cytosol] + GSH [extracellular] + HCO3- [extracellular]. solute carrier organic anion transporter (cholate), encoded by Oatp58Da or Oatp58Db or Oatp58Dc. PMID 11076394, 11076396, 14579113.
- cholate [extracellular] + glutathionyl-leukotriene C4 [cytosol] + HCO3- [cytosol] <=> cholate [cytosol] + glutathionyl-leukotriene C4 [extracellular] + HCO3- [extracellular]. solute carrier organic anion transporter (cholate), encoded by Oatp58Da or Oatp58Db or Oatp58Dc. PMID 11076394, 11076396, 14579113.
- cholate [extracellular] + HCO3- [cytosol] + S-glutathionyl-2-4-dinitrobenzene [cytosol] <=> cholate [cytosol] + HCO3- [extracellular] + S-glutathionyl-2-4-dinitrobenzene [extracellular]. solute carrier organic anion transporter (cholate), encoded by Oatp58Da or Oatp58Db or Oatp58Dc. PMID 11076394, 11076396, 14579113.
- cholate [extracellular] + HCO3- [cytosol] + S-glutathionyl-ethacrynic acid [cytosol] <=> cholate [cytosol] + HCO3- [extracellular] + S-glutathionyl-ethacrynic acid [extracellular]. solute carrier organic anion transporter (cholate), encoded by Oatp58Da or Oatp58Db or Oatp58Dc. PMID 11076394, 11076396, 14579113.
- glycocholate [extracellular] + GSH [cytosol] + HCO3- [cytosol] <=> glycocholate [cytosol] + GSH [extracellular] + HCO3- [extracellular]. solute carrier organic anion transporter (glycocholate), encoded by Oatp58Da or Oatp58Db or Oatp58Dc. PMID 11076394, 11076396, 14579113.
- ATP [cytosol] + glycocholate [cytosol] + H2O [cytosol] => ADP [cytosol] + glycocholate [extracellular] + H+ [cytosol] + Pi [cytosol]. glycocholate phosphorylation, encoded by Mdr50 or MRP or CG31792 or CG7627 or Mrp4 or Mrp5 or l(2)03659 [l_2_03659] or CG6836. PMID 12663868, 17404808, 11076396.
- glycocholate [extracellular] + Na+ [extracellular] => glycocholate [cytosol] + Na+ [cytosol]. solute carrier (glycocholate), encoded by CG11655. PMID 15297262.
- glutathionyl-leukotriene C4 [cytosol] + glycocholate [extracellular] + HCO3- [cytosol] <=> glutathionyl-leukotriene C4 [extracellular] + glycocholate [cytosol] + HCO3- [extracellular]. solute carrier organic anion transporter (glutathionyl-leukotriene C4), encoded by Oatp58Da or Oatp58Db or Oatp58Dc. PMID 11076394, 11076396, 14579113.
- chenodiol [extracellular] + glutathionyl-leukotriene C4 [cytosol] + HCO3- [cytosol] <=> chenodiol [cytosol] + glutathionyl-leukotriene C4 [extracellular] + HCO3- [extracellular]. solute carrier organic anion transporter (chenodiol), encoded by Oatp58Da or Oatp58Db or Oatp58Dc. PMID 11076394, 11076396, 14579113.
- ATP [cytosol] + chenodiol [cytosol] + H2O [cytosol] => ADP [cytosol] + chenodiol [extracellular] + H+ [cytosol] + Pi [cytosol]. ATP binding cassette subfamily C (chenodiol), encoded by MRP. PMID 14716480, 15209530, 15297262.
- chenodiol [extracellular] + 2 Na+ [extracellular] => chenodiol [cytosol] + 2 Na+ [cytosol]. solute carrier (chenodiol), encoded by CG11655. PMID 11076396, 11819755, 17404808, 6384004.
- chenodiol [extracellular] + HCO3- [cytosol] + S-glutathionyl-2-4-dinitrobenzene [cytosol] <=> chenodiol [cytosol] + HCO3- [extracellular] + S-glutathionyl-2-4-dinitrobenzene [extracellular]. solute carrier organic anion transporter (chenodiol), encoded by Oatp58Da or Oatp58Db or Oatp58Dc. PMID 11076394, 11076396, 14579113.
- chenodiol [extracellular] + HCO3- [cytosol] + S-glutathionyl-ethacrynic acid [cytosol] <=> chenodiol [cytosol] + HCO3- [extracellular] + S-glutathionyl-ethacrynic acid [extracellular]. solute carrier organic anion transporter (chenodiol), encoded by Oatp58Da or Oatp58Db or Oatp58Dc. PMID 11076394, 11076396, 14579113.
- GSH [cytosol] + HCO3- [cytosol] + taurocholate [extracellular] <=> GSH [extracellular] + HCO3- [extracellular] + taurocholate [cytosol]. solute carrier organic anion transporter (GSH), encoded by Oatp58Da or Oatp58Db or Oatp58Dc. PMID 11076394, 11076396, 14579113.
- GSH [cytosol] + HCO3- [cytosol] + taurochenodeoxycholate [extracellular] <=> GSH [extracellular] + HCO3- [extracellular] + taurochenodeoxycholate [cytosol]. solute carrier organic anion transporter (GSH), encoded by sbm or Oatp58Da or Oatp58Db or Oatp58Dc. PMID 11076394, 11076396, 14579113.
- glycocholate [extracellular] + HCO3- [cytosol] + S-glutathionyl-2-4-dinitrobenzene [cytosol] <=> glycocholate [cytosol] + HCO3- [extracellular] + S-glutathionyl-2-4-dinitrobenzene [extracellular]. solute carrier organic anion transporter (glycocholate), encoded by Oatp58Da or Oatp58Db or Oatp58Dc. PMID 11076394, 11076396, 14579113.
- glycocholate [extracellular] + HCO3- [cytosol] + S-glutathionyl-ethacrynic acid [cytosol] <=> glycocholate [cytosol] + HCO3- [extracellular] + S-glutathionyl-ethacrynic acid [extracellular]. solute carrier organic anion transporter (glycocholate), encoded by Oatp58Da or Oatp58Db or Oatp58Dc. PMID 11076394, 11076396, 14579113.
- glutathionyl-leukotriene C4 [cytosol] + HCO3- [cytosol] + taurocholate [extracellular] <=> glutathionyl-leukotriene C4 [extracellular] + HCO3- [extracellular] + taurocholate [cytosol]. solute carrier organic anion transporter (glutathionyl-leukotriene C4), encoded by Oatp58Da or Oatp58Db or Oatp58Dc. PMID 11076394, 11076396, 14579113.
- glutathionyl-leukotriene C4 [cytosol] + HCO3- [cytosol] + taurochenodeoxycholate [extracellular] <=> glutathionyl-leukotriene C4 [extracellular] + HCO3- [extracellular] + taurochenodeoxycholate [cytosol]. solute carrier organic anion transporter (glutathionyl-leukotriene C4), encoded by sbm or Oatp58Da or Oatp58Db or Oatp58Dc. PMID 11076394, 11076396, 14579113.
- HCO3- [cytosol] + S-glutathionyl-2-4-dinitrobenzene [cytosol] + taurocholate [extracellular] <=> HCO3- [extracellular] + S-glutathionyl-2-4-dinitrobenzene [extracellular] + taurocholate [cytosol]. solute carrier organic anion transporter (S-glutathionyl-2-4-dinitrobenzene), encoded by Oatp58Da or Oatp58Db or Oatp58Dc. PMID 11076394, 11076396, 14579113.
- HCO3- [cytosol] + S-glutathionyl-ethacrynic acid [cytosol] + taurocholate [extracellular] <=> HCO3- [extracellular] + S-glutathionyl-ethacrynic acid [extracellular] + taurocholate [cytosol]. solute carrier organic anion transporter (S-glutathionyl-ethacrynic acid), encoded by Oatp58Da or Oatp58Db or Oatp58Dc. PMID 11076394, 11076396, 14579113.
- HCO3- [cytosol] + S-glutathionyl-2-4-dinitrobenzene [cytosol] + taurochenodeoxycholate [extracellular] <=> HCO3- [extracellular] + S-glutathionyl-2-4-dinitrobenzene [extracellular] + taurochenodeoxycholate [cytosol]. solute carrier organic anion transporter (S-glutathionyl-2-4-dinitrobenzene), encoded by sbm or Oatp58Da or Oatp58Db or Oatp58Dc. PMID 11076394, 11076396, 14579113.
- HCO3- [cytosol] + S-glutathionyl-ethacrynic acid [cytosol] + taurochenodeoxycholate [extracellular] <=> HCO3- [extracellular] + S-glutathionyl-ethacrynic acid [extracellular] + taurochenodeoxycholate [cytosol]. solute carrier organic anion transporter (S-glutathionyl-ethacrynic acid), encoded by Oatp58Da or Oatp58Db or Oatp58Dc. PMID 11076394, 11076396, 14579113.
- ATP [cytosol] + H2O [cytosol] + taurochenodeoxycholate [cytosol] => ADP [cytosol] + H+ [cytosol] + Pi [cytosol] + taurochenodeoxycholate [extracellular]. taurochenodeoxycholate phosphorylation, encoded by Mdr50 or MRP or CG31792 or CG7627 or Mrp4 or Mrp5 or l(2)03659 [l_2_03659] or CG6836. PMID 12663868, 17404808, 11076396.
- 2 Na+ [extracellular] + taurochenodeoxycholate [extracellular] => 2 Na+ [cytosol] + taurochenodeoxycholate [cytosol]. solute carrier (taurochenodeoxycholate), encoded by CG11655. PMID 11076396, 11819755, 17404808, 6384004.
- ATP [cytosol] + H2O [cytosol] + taurocholate [cytosol] => ADP [cytosol] + H+ [cytosol] + Pi [cytosol] + taurocholate [extracellular]. taurocholate phosphorylation, encoded by Mdr50 or MRP or CG31792 or CG7627 or Mrp4 or Mrp5 or l(2)03659 [l_2_03659] or CG6836. PMID 12663868, 17404808, 11076396.
- 2 Na+ [extracellular] + taurocholate [extracellular] => 2 Na+ [cytosol] + taurocholate [cytosol]. solute carrier (taurocholate), encoded by CG11655. PMID 11076396, 11819755, 17404808, 6384004.
- glycocholate [extracellular] + 2 Na+ [extracellular] => glycocholate [cytosol] + 2 Na+ [cytosol]. solute carrier (glycocholate), encoded by CG11655. PMID 11076396, 11819755, 17404808, 6384004.
- ATP [cytosol] + bilirubin-bisglucuronoside [cytosol] + H2O [cytosol] => ADP [cytosol] + bilirubin-bisglucuronoside [extracellular] + H+ [cytosol] + Pi [cytosol]. ATP binding cassette subfamily C (bilirubin-bisglucuronoside), encoded by MRP. PMID 16983557, 16847695.
- glycochenodeoxycholate [extracellular] + 2 Na+ [extracellular] => glycochenodeoxycholate [cytosol] + 2 Na+ [cytosol]. solute carrier (glycochenodeoxycholate), encoded by CG11655. PMID 11076396, 11819755, 17404808, 6384004.
- ATP [cytosol] + glycochenodeoxycholate [cytosol] + H2O [cytosol] => ADP [cytosol] + glycochenodeoxycholate [extracellular] + H+ [cytosol] + Pi [cytosol]. glycochenodeoxycholate phosphorylation, encoded by Mdr50 or MRP or CG31792 or CG7627 or Mrp4 or Mrp5 or l(2)03659 [l_2_03659] or CG6836. PMID 12663868, 17404808, 11076396.

Subsystem: Bile acid recycling